Pathway: Thiamine metabolism - Myroides profundi
KEGG pathway mpw00730
Organism: Myroides profundi (Prokaryotes > Bacteria > Bacteroidota > Myroides)
Projected from a reference pathway through KEGG orthologs, so not all of it need apply to this organism.
Class: Metabolism > Metabolism of cofactors and vitamins

[Thiamine biosynthesis, prokaryotes, AIR (+ DXP/tyrosine) => TMP/TPP (module M00127, partly present)]
1. Sulfur-carrier protein => Adenylyl-[sulfur-carrier protein]. Reaction R07459. No gene is listed for this step.
2. Adenylyl-[sulfur-carrier protein] => Thiocarboxy-[sulfur-carrier protein]. Reaction R07461. No gene is listed for this step.
3. New starting compound: L-Tyrosine => Iminoglycine. L-Tyrosine + S-Adenosyl-L-methionine + Reduced acceptor <=> Iminoglycine + 4-Cresol + 5'-Deoxyadenosine + L-Methionine + Acceptor (R10246, EC 4.1.99.19). Catalysed by 2-iminoacetate synthase: MPR_3384.
4. 1-Deoxy-D-xylulose 5-phosphate + Iminoglycine + Thiocarboxy-[sulfur-carrier protein] => 2-[(2R,5Z)-2-Carboxy-4-methylthiazol-5(2H)-ylidene]ethyl phosphate. 1-Deoxy-D-xylulose 5-phosphate + Iminoglycine + Thiocarboxy-[sulfur-carrier protein] <=> 2-[(2R,5Z)-2-Carboxy-4-methylthiazol-5(2H)-ylidene]ethyl phosphate + Sulfur-carrier protein + 2 H2O (R10247, EC 2.8.1.10). Catalysed by thiazole synthase: MPR_3383.
5. 2-[(2R,5Z)-2-Carboxy-4-methylthiazol-5(2H)-ylidene]ethyl phosphate => 2-(2-Carboxy-4-methylthiazol-5-yl)ethyl phosphate. Reaction R09977. No gene is listed for this step.
6. New starting compound: Aminoimidazole ribotide => 4-Amino-2-methyl-5-(phosphooxymethyl)pyrimidine. Aminoimidazole ribotide + S-Adenosyl-L-methionine <=> 4-Amino-2-methyl-5-(phosphooxymethyl)pyrimidine + 5'-Deoxyadenosine + L-Methionine + Formate + CO (R03472, EC 4.1.99.17). Catalysed by phosphomethylpyrimidine synthase: MPR_3379.
7. 4-Amino-2-methyl-5-(phosphooxymethyl)pyrimidine => 4-Amino-5-hydroxymethyl-2-methylpyrimidine diphosphate. ATP + 4-Amino-2-methyl-5-(phosphooxymethyl)pyrimidine <=> ADP + 4-Amino-5-hydroxymethyl-2-methylpyrimidine diphosphate (R04509, EC 2.7.4.7). Catalysed by hydroxymethylpyrimidine/phosphomethylpyrimidine kinase: MPR_3381.
8. 4-Amino-5-hydroxymethyl-2-methylpyrimidine diphosphate + 2-(2-Carboxy-4-methylthiazol-5-yl)ethyl phosphate => Thiamin monophosphate. 4-Amino-5-hydroxymethyl-2-methylpyrimidine diphosphate + 2-(2-Carboxy-4-methylthiazol-5-yl)ethyl phosphate <=> Thiamin monophosphate + Diphosphate + CO2 (R10712, EC 2.5.1.3). Catalysed by thiamine-phosphate pyrophosphorylase: MPR_3380, MPR_3382.
9. Thiamin monophosphate => Thiamin diphosphate. ATP + Thiamin monophosphate <=> ADP + Thiamin diphosphate (R00617, EC 2.7.4.16). Catalysed by thiamine-monophosphate kinase: MPR_3483.

[Thiamine salvage pathway, HMP/HET => TMP (module M00899, partly present)]
1. 5-(2-Hydroxyethyl)-4-methylthiazole => 4-Methyl-5-(2-phosphooxyethyl)thiazole. Reaction R04448. No gene is listed for this step.
2. New starting compound: 4-Amino-5-hydroxymethyl-2-methylpyrimidine => 4-Amino-2-methyl-5-(phosphooxymethyl)pyrimidine. ATP + 4-Amino-5-hydroxymethyl-2-methylpyrimidine <=> ADP + 4-Amino-2-methyl-5-(phosphooxymethyl)pyrimidine (R03471, EC 2.7.1.49). Catalysed by hydroxymethylpyrimidine/phosphomethylpyrimidine kinase: MPR_3381.
3. 4-Amino-2-methyl-5-(phosphooxymethyl)pyrimidine => 4-Amino-5-hydroxymethyl-2-methylpyrimidine diphosphate. Reaction R04509 (MPR_3381), as in step 7 of module M00127.
4. 4-Amino-5-hydroxymethyl-2-methylpyrimidine diphosphate + 4-Methyl-5-(2-phosphooxyethyl)thiazole => Thiamin monophosphate. 4-Amino-5-hydroxymethyl-2-methylpyrimidine diphosphate + 4-Methyl-5-(2-phosphooxyethyl)thiazole <=> Diphosphate + Thiamin monophosphate (R03223, EC 2.5.1.3). Catalysed by thiamine-phosphate pyrophosphorylase: MPR_3380, MPR_3382.

[Further reactions]
Glycine => Iminoglycine. Glycine + Oxygen <=> Iminoglycine + Hydrogen peroxide (R07463, EC 1.4.3.19). Catalysed by glycine oxidase: MPR_3272.
Thiamin monophosphate => Thiamine. Thiamin monophosphate + H2O <=> Thiamine + Orthophosphate (R02135, EC 3.1.3.1, 3.1.3.100). Catalysed by alkaline phosphatase: MPR_1668; ribosome biogenesis GTPase / thiamine phosphate phosphatase: MPR_0660.
Thiamine => Thiamin diphosphate. ATP + Thiamine <=> AMP + Thiamin diphosphate (R00619, EC 2.7.6.2). Catalysed by thiamine pyrophosphokinase: MPR_1817.
Thiamin diphosphate => Thiamin monophosphate. Thiamin diphosphate + H2O <=> Thiamin monophosphate + Orthophosphate (R00615, EC 3.6.1.-). Catalysed by ribosome biogenesis GTPase / thiamine phosphate phosphatase: MPR_0660.
Thiamin diphosphate => Thiamin triphosphate. Thiamin diphosphate + ADP <=> Thiamin triphosphate + AMP (R11319, EC 2.7.4.3). Catalysed by adenylate kinase: MPR_3147.
D-Glyceraldehyde 3-phosphate + Pyruvate => 1-Deoxy-D-xylulose 5-phosphate. Pyruvate + D-Glyceraldehyde 3-phosphate <=> 1-Deoxy-D-xylulose 5-phosphate + CO2 (R05636, EC 2.2.1.7). Catalysed by 1-deoxy-D-xylulose-5-phosphate synthase: MPR_0500.
[Enzyme]-cysteine + L-Cysteine => [Enzyme]-S-sulfanylcysteine. [Enzyme]-cysteine + L-Cysteine <=> [Enzyme]-S-sulfanylcysteine + L-Alanine (R07460, EC 2.8.1.7). Catalysed by cysteine desulfurase: MPR_1519.
